Organism: Brachionus calyciflorus. Proteins placed by automatic annotation (unreviewed entries).

Other members. Genes: OXX778_LOCUS438 (A0A813M444)

Pathway: phosphatidylcholine biosynthesis (phospholipid metabolism) in Brachionus calyciflorus.
